Gluconeogenesis in Inmirania thermothiophila

Class: Carbohydrate biosynthesis. Proteins placed by automatic annotation (unreviewed entries).

Member: pyruvate, water dikinase (EC 2.7.9.2). Genes: EDC57_1963 (A0A3N1Y539)
  pyruvate + ATP + H2O = phosphoenolpyruvate + AMP + phosphate + 2 H(+) [RHEA:11364]
Member: glucose-6-phosphate isomerase (EC 5.3.1.9). Genes: pgi (EDC57_2083, A0A3N1Y222)
  alpha-D-glucose 6-phosphate = beta-D-fructose 6-phosphate [RHEA:11816]
Member: triose-phosphate isomerase (EC 5.3.1.1). Genes: tpiA (EDC57_1466, A0A3N1Y0B7)
  D-glyceraldehyde 3-phosphate = dihydroxyacetone phosphate [RHEA:18585]
